L-serine biosynthesis in Enterococcus termitis

Class: Amino-acid biosynthesis. Proteins placed by automatic annotation (unreviewed entries).

Sub-pathway: L-serine from 3-phospho-D-glycerate
Step 1 of 3: phosphoglycerate dehydrogenase (EC 1.1.1.95); 2-oxoglutarate reductase (EC 1.1.1.399). Genes: BCR25_04355 (A0A1E5GW21)
  (2R)-3-phosphoglycerate + NAD(+) = 3-phosphooxypyruvate + NADH + H(+) [RHEA:12641]
  (R)-2-hydroxyglutarate + NAD(+) = 2-oxoglutarate + NADH + H(+) [RHEA:49612]
Step 2 of 3: phosphoserine transaminase (EC 2.6.1.52). Genes: serC (BCR25_04350, A0A1E5GVU2)
  O-phospho-L-serine + 2-oxoglutarate = 3-phosphooxypyruvate + L-glutamate [RHEA:14329]
  4-(phosphooxy)-L-threonine + 2-oxoglutarate = (R)-3-hydroxy-2-oxo-4-phosphooxybutanoate + L-glutamate [RHEA:16573]
